Siroheme biosynthesis in Desulfobacter latus

Class: Porphyrin-containing compound metabolism. Proteins placed by automatic annotation (unreviewed entries).

Sub-pathway: sirohydrochlorin from precorrin-2
Step 1 of 1: precorrin-2 dehydrogenase (EC 1.3.1.76). Genes: HXW94_15050 (A0A850SYA0)
  precorrin-2 + NAD(+) = sirohydrochlorin + NADH + 2 H(+) [RHEA:15613]

Not placed at a step:
Other members. Genes: cobA (HXW94_02920, A0A850T9C0)
